Organism: Glycine max
Source: MapMan bin assignment (PLAZA 5.0)

Genes assigned to this bin (9):
LOC100790923, LOC100803737, LOC100819676, LOC100776488, GH3, LOC100819603, LOC100783196, LOC100818961, LOC100779307

MapMan bin: Phytohormone action > auxin > conjugation and degradation > indole-3-acetic acid-amido synthetase
Identifier: 11.2.3.1
Parent bin: Phytohormone action > auxin > conjugation and degradation
